A KEGG organism pathway
Organism: Brevibacillus sp. 7WMA2 (Prokaryotes > Bacteria > Bacilli > Brevibacillus)
The steps and any description are KEGG's general ones. This genome's genes are matched to them by orthology.

Reactions:
L-Asparaginyl-tRNA(Asn) => L-Aspartyl-tRNA(Asn). L-Asparaginyl-tRNA(Asn) + L-Glutamate + Orthophosphate + ADP <=> L-Aspartyl-tRNA(Asn) + L-Glutamine + ATP + H2O (R04212, EC 6.3.5.6). Catalysed by aspartyl-tRNA(Asn)/glutamyl-tRNA(Gln) amidotransferase subunit A: gatA (GOP56_18565); aspartyl-tRNA(Asn)/glutamyl-tRNA(Gln) amidotransferase subunit B: gatB (GOP56_18570); aspartyl-tRNA(Asn)/glutamyl-tRNA(Gln) amidotransferase subunit C: gatC (GOP56_18560).
L-Glutamate => L-Glutamyl-tRNA(Gln). ATP + L-Glutamate + tRNA(Gln) <=> AMP + Diphosphate + L-Glutamyl-tRNA(Gln) (R03651, EC 6.1.1.24). Catalysed by nondiscriminating glutamyl-tRNA synthetase: GOP56_16690.
Glutaminyl-tRNA => L-Glutamyl-tRNA(Gln). Glutaminyl-tRNA + L-Glutamate + Orthophosphate + ADP <=> L-Glutamyl-tRNA(Gln) + L-Glutamine + ATP + H2O (R03905, EC 6.3.5.7). Catalysed by aspartyl-tRNA(Asn)/glutamyl-tRNA(Gln) amidotransferase subunit A: gatA; aspartyl-tRNA(Asn)/glutamyl-tRNA(Gln) amidotransferase subunit B: gatB; aspartyl-tRNA(Asn)/glutamyl-tRNA(Gln) amidotransferase subunit C: gatC.
L-Glutamate => L-Glutamyl-tRNA(Glu). tRNA(Glu) + L-Glutamate + ATP <=> L-Glutamyl-tRNA(Glu) + Diphosphate + AMP (R05578, EC 6.1.1.24). Catalysed by nondiscriminating glutamyl-tRNA synthetase: GOP56_16690.

Other genes on the map:
GOP56_16610: tRNA-Ala [K14218]
GOP56_17040: tRNA-Ala [K14218]
GOP56_18220: tRNA-Ala [K14218]
GOP56_18245: tRNA-Ala [K14218]
GOP56_20815: tRNA-Ala [K14218]
GOP56_00150: tRNA-Arg [K14219]
GOP56_10020: tRNA-Arg [K14219]
GOP56_10030: tRNA-Arg [K14219]
GOP56_11950: tRNA-Arg [K14219]
GOP56_12645: tRNA-Arg [K14219]
GOP56_14100: tRNA-Arg [K14219]
GOP56_17090: tRNA-Arg [K14219]
GOP56_17840: tRNA-Arg [K14219]
GOP56_12000: tRNA-Asn [K14220]
GOP56_17055: tRNA-Asn [K14220]
GOP56_18260: tRNA-Asn [K14220]
GOP56_19690: tRNA-Asn [K14220]
GOP56_10045: tRNA-Asp [K14221]
GOP56_11975: tRNA-Asp [K14221]
GOP56_14195: tRNA-Asp [K14221]
GOP56_17815: tRNA-Asp [K14221]
GOP56_18295: tRNA-Asp [K14221]
GOP56_19715: tRNA-Asp [K14221]
GOP56_00145: tRNA-Cys [K14222]
GOP56_19740: tRNA-Cys [K14222]
GOP56_06540: tRNA-Gln [K14223]
GOP56_17075: tRNA-Gln [K14223]
GOP56_17825: tRNA-Gln [K14223]
GOP56_18310: tRNA-Gln [K14223]
GOP56_10050: tRNA-Glu [K14224]
GOP56_11990: tRNA-Glu [K14224]
GOP56_17060: tRNA-Glu [K14224]
GOP56_17800: tRNA-Glu [K14224]
GOP56_18280: tRNA-Glu [K14224]
GOP56_19700: tRNA-Glu [K14224]
GOP56_00740: tRNA-Gly [K14225]
GOP56_11935: tRNA-Gly [K14225]
GOP56_11955: tRNA-Gly [K14225]
GOP56_14175: tRNA-Gly [K14225]
GOP56_17085: tRNA-Gly [K14225]
GOP56_17100: tRNA-Gly [K14225]
GOP56_17835: tRNA-Gly [K14225]
GOP56_17845: tRNA-Gly [K14225]
GOP56_19735: tRNA-Gly [K14225]
GOP56_00140: tRNA-His [K14226]
GOP56_13275: tRNA-His [K14226]
GOP56_19730: tRNA-His [K14226]
GOP56_16605: tRNA-Ile [K14227]
GOP56_17035: tRNA-Ile [K14227]
GOP56_18215: tRNA-Ile [K14227]
GOP56_18240: tRNA-Ile [K14227]
GOP56_00745: tRNA-Leu [K14228]
GOP56_06535: tRNA-Leu [K14228]
GOP56_06555: tRNA-Leu [K14228]
GOP56_11940: tRNA-Leu [K14228]
GOP56_12635: tRNA-Leu [K14228]
GOP56_14180: tRNA-Leu [K14228]
GOP56_14350: tRNA-Leu [K14228]
GOP56_14355: tRNA-Leu [K14228]
GOP56_18275: tRNA-Leu [K14228]
GOP56_18320: tRNA-Leu [K14228]
GOP56_19745: tRNA-Leu [K14228]
GOP56_10035: tRNA-Lys [K14229]
GOP56_11960: tRNA-Lys [K14229]
GOP56_14185: tRNA-Lys [K14229]
GOP56_17080: tRNA-Lys [K14229]
GOP56_17830: tRNA-Lys [K14229]
GOP56_18315: tRNA-Lys [K14229]
GOP56_00130: tRNA-Met [K14230]
GOP56_11420: tRNA-Ile [K14230]
GOP56_11980: tRNA-Met [K14230]
GOP56_17795: tRNA-Met [K14230]
GOP56_17810: tRNA-Met [K14230]
GOP56_18270: tRNA-Met [K14230]
GOP56_18290: tRNA-Met [K14230]
GOP56_19710: tRNA-Met [K14230]
GOP56_14190: tRNA-Phe [K14231]
GOP56_18300: tRNA-Phe [K14231]
GOP56_19720: tRNA-Phe [K14231]
GOP56_02350: tRNA-Pro [K14232]
GOP56_10025: tRNA-Pro [K14232]
GOP56_11945: tRNA-Pro [K14232]
GOP56_12640: tRNA-Pro [K14232]
GOP56_17095: tRNA-Pro [K14232]
GOP56_00125: tRNA-Ser [K14233]
GOP56_00205: tRNA-Ser [K14233]
GOP56_00215: tRNA-Ser [K14233]
GOP56_13280: tRNA-Ser [K14233]
GOP56_18265: tRNA-Ser [K14233]
GOP56_19695: tRNA-Ser [K14233]
GOP56_22530: tRNA-Ser [K14233]
GOP56_00715: tRNA-Thr [K14234]
GOP56_06550: tRNA-Thr [K14234]
GOP56_07080: tRNA-Thr [K14234]
GOP56_10040: tRNA-Thr [K14234]
GOP56_11970: tRNA-Thr [K14234]
GOP56_11995: tRNA-Thr [K14234]
GOP56_17820: tRNA-Thr [K14234]
GOP56_18305: tRNA-Thr [K14234]
GOP56_00135: tRNA-Trp [K14235]
GOP56_19725: tRNA-Trp [K14235]
GOP56_06545: tRNA-Tyr [K14236]
GOP56_07075: tRNA-Tyr [K14236]
GOP56_11965: tRNA-Tyr [K14236]
GOP56_17070: tRNA-Tyr [K14236]
GOP56_11415: tRNA-Val [K14237]
GOP56_11985: tRNA-Val [K14237]
GOP56_17065: tRNA-Val [K14237]
GOP56_17805: tRNA-Val [K14237]
GOP56_18285: tRNA-Val [K14237]
GOP56_19705: tRNA-Val [K14237]

Name of this pathway: Aminoacyl-tRNA biosynthesis - Brevibacillus sp. 7WMA2
KEGG pathway brw00970
Class: Genetic Information Processing > Translation
